D-Amino acid metabolism - Microbacter sp. GSS18
KEGG pathway mica00470
Organism: Microbacter sp. GSS18 (Prokaryotes > Bacteria > Bacteroidota > Microbacter)
Genes are placed on KEGG's reference pathway by orthology. The organism may not use every step.
Class: Metabolism > Metabolism of other amino acids

Reactions:
L-Arginine <=> D-Arginine (R00567, EC 5.1.1.10). Catalysed by amino-acid racemase: P0L94_13895.
L-Alanine <=> D-Alanine (R00401, EC 5.1.1.1). Catalysed by alanine racemase: P0L94_04840, alr (P0L94_09975).
D-Alanine => D-Alanyl-D-alanine. ATP + 2 D-Alanine <=> ADP + Orthophosphate + D-Alanyl-D-alanine (R01150, EC 6.3.2.4). Catalysed by D-alanine-D-alanine ligase: P0L94_03745.
L-Glutamine <=> D-Glutamine (R00579, EC 5.1.1.10). Catalysed by amino-acid racemase: P0L94_13895.
D-Glutamine => D-Glutamate. D-Glutamine + H2O <=> D-Glutamate + Ammonia (R01579, EC 3.5.1.2). Catalysed by phosphoribosylformylglycinamidine synthase subunit PurQ / glutaminase: purQ (P0L94_14850).
D-Glutamate => UDP-N-acetylmuramoyl-L-alanyl-D-glutamate. ATP + UDP-N-acetylmuramoyl-L-alanine + D-Glutamate <=> ADP + Orthophosphate + UDP-N-acetylmuramoyl-L-alanyl-D-glutamate (R02783, EC 6.3.2.9). Catalysed by UDP-N-acetylmuramoylalanine--D-glutamate ligase: murD (P0L94_06195).
L-Glutamate <=> D-Glutamate (R00260, EC 5.1.1.3). Catalysed by glutamate racemase: murI (P0L94_03195).
L-Serine <=> D-Serine (R00589, EC 5.1.1.10). Catalysed by amino-acid racemase: P0L94_13895.
L-Ornithine <=> D-Ornithine (R00672, EC 5.1.1.10). Catalysed by amino-acid racemase: P0L94_13895.
L-Cysteine <=> D-Cysteine (R00903, EC 5.1.1.10). Catalysed by amino-acid racemase: P0L94_13895.
LL-2,6-Diaminoheptanedioate <=> meso-2,6-Diaminoheptanedioate (R02735, EC 5.1.1.7). Catalysed by diaminopimelate epimerase: dapF (P0L94_06975).
meso-2,6-Diaminoheptanedioate => L-Lysine. meso-2,6-Diaminoheptanedioate <=> L-Lysine + CO2 (R00451, EC 4.1.1.20). Catalysed by diaminopimelate decarboxylase: lysA (P0L94_07805).
L-Lysine <=> D-Lysine (R00460, EC 5.1.1.10). Catalysed by amino-acid racemase: P0L94_13895.
